Nucleotide salvage pathway in Lachnospiraceae nov ERR1022390
Subsystem of AGORA2 Lachnospiraceae nov ERR1022390, a genome-scale metabolic model of Lachnospiraceae nov ERR1022390, version 2.01. It holds 4 reactions and 3 genes.
Reactions are grouped by the subsystem they have in other AGORA2 strains.

reaction | equation | compartment | EC | gene rule | PMID
ADPT: Adenine Phosphoribosyltransferase | Adenine + 5-Phospho-alpha-D-ribose 1-diphosphate -> AMP + Diphosphate | cytoplasm | 2.4.2.7, 2.4.2.8 | ERR1022390.contigs.RAST.CDS.1552 | -
GUAPRT: Guanine Phosphoribosyltransferase | Guanine + 5-Phospho-alpha-D-ribose 1-diphosphate -> GMP + Diphosphate | cytoplasm | 2.4.2.22, 2.4.2.7, 2.4.2.8 | ERR1022390.contigs.RAST.CDS.1685 | -
HXPRT: Hypoxanthine Phosphoribosyltransferase (Hypoxanthine) | Hypoxanthine + 5-Phospho-alpha-D-ribose 1-diphosphate -> IMP + Diphosphate | cytoplasm | 2.4.2.8 | ERR1022390.contigs.RAST.CDS.1685 | -
UPPRT: uracil phosphoribosyltransferase | 5-Phospho-alpha-D-ribose 1-diphosphate + uracil -> Diphosphate + UMP | cytoplasm | 2.4.2.9 | unknown gene and ERR1022390.contigs.RAST.CDS.2579 | -